Malonyl-CoA biosynthesis in Hamiltosporidium magnivora

Class: Lipid metabolism. Proteins placed by automatic annotation (unreviewed entries).

Sub-pathway: malonyl-CoA from acetyl-CoA
Step 1 of 1: biotin carboxylase (EC 6.3.4.14); acetyl-CoA carboxylase (EC 6.4.1.2). Genes: CWI36_0093p0030 (A0A4Q9LMV2)
  N(6)-biotinyl-L-lysyl-[protein] + hydrogencarbonate + ATP = N(6)-carboxybiotinyl-L-lysyl-[protein] + ADP + phosphate + H(+) [RHEA:13501]
  hydrogencarbonate + acetyl-CoA + ATP = malonyl-CoA + ADP + phosphate + H(+) [RHEA:11308]
